EMBL GEMs Geopsychrobacter electrodiphilus DSM 16401: Oxidative Phosphorylation
Organism: Geopsychrobacter electrodiphilus DSM 16401
12 reactions and 39 genes.
The model file names no subsystems; reactions are grouped by the subsystem or pathway that their identifiers have in BiGG, VMH, KEGG or MetaCyc, so a group may be only a fragment of its pathway.

reaction | equation | compartment | EC | gene rule | PMID
CA2abc: Calcium transport via ABC system | ATP [cytosol] + H2O [cytosol] + Calcium [extracellular space] -> ADP [cytosol] + Calcium [cytosol] + H+ [cytosol] + Phosphate [cytosol] | several | 3.6.3.8 | WP_020675028.1 | -
CYTBD: Cytochrome oxidase bd (ubiquinol-8: 2 protons) | 2 H+ [cytosol] + 0.5 O2 [cytosol] + Ubiquinol-8 [cytosol] -> H2O [cytosol] + Ubiquinone-8 [cytosol] + 2 H+ [extracellular space] | several | - | WP_020674622.1 and WP_033423287.1 | -
CYTBDpp: Cytochrome oxidase bd (ubiquinol-8: 2 protons) (periplasm) | 2 H+ [cytosol] + 0.5 O2 [cytosol] + Ubiquinol-8 [cytosol] -> H2O [cytosol] + Ubiquinone-8 [cytosol] + 2 H+ [periplasm] | several | - | WP_020674622.1 and WP_033423287.1 | -
NADPHQR2: NADPH Quinone Reductase (Ubiquinone-8) | H+ + NADPH + Ubiquinone-8 -> NADP+ + Ubiquinol-8 | cytosol | - | WP_020678385.1 | -
NADTRHD: NAD transhydrogenase | NAD+ + NADPH -> NADH + NADP+ | cytosol | 1.6.1.3 | WP_020677145.1 | -
NTRIR2x: Nitrite Reductase (NADH) | 5 H+ + 3 NADH + Nitrite -> 2 H2O + 3 NAD+ + Ammonium | cytosol | 1.7.1.4 | WP_020675001.1 | -
TRDR: Thioredoxin reductase (NADPH) | H+ + NADPH + Oxidized thioredoxin -> NADP+ + Reduced thioredoxin | cytosol | 1.8.1.9 | WP_020676758.1 or WP_020678080.1 or WP_020678163.1 or (WP_020677224.1 and WP_020678163.1) | -
TSULDHpp2: Thiosulfate Dehydrogenase Demethylmenaquinol 8  periplasm | 2-Demethylmenaquinol 8 [cytosol] + 2 H+ [periplasm] + Thiosulfate [periplasm] -> 2-Demethylmenaquinone 8 [cytosol] + 2 H+ [cytosol] + Hydrogen sulfide [periplasm] + Sulfite [periplasm] | several | - | - | -
CYTBD2pp: Cytochrome oxidase bd (menaquinol-8: 2 protons) (periplasm) | 2 H+ [cytosol] + Menaquinol 8 [cytosol] + 0.5 O2 [cytosol] -> H2O [cytosol] + Menaquinone 8 [cytosol] + 2 H+ [periplasm] | several | - | WP_020674622.1 and WP_033423287.1 | -
NADH10: NADH dehydrogenase (menaquinone-8 & 0 protons) | H+ + Menaquinone 8 + NADH -> Menaquinol 8 + NAD+ | cytosol | - | WP_026362207.1 | -
NADH17pp: NADH dehydrogenase (menaquinone-8 & 3 protons) (periplasm) | 4 H+ [cytosol] + Menaquinone 8 [cytosol] + NADH [cytosol] -> Menaquinol 8 [cytosol] + NAD+ [cytosol] + 3 H+ [periplasm] | several | 1.6.5.3 | (WP_020674911.1 and WP_020674912.1 and WP_020674913.1 and WP_020674914.1 and WP_020674915.1 and WP_020674916.1 and WP_020674917.1 and WP_020674918.1 and WP_020674919.1 and WP_020674920.1 and WP_020674921.1 and WP_020674922.1) or (WP_020674776.1 and WP_020674777.1 and WP_020674778.1 and WP_020674779.1 and WP_020674780.1 and WP_020674781.1 and WP_020674782.1 and WP_020674783.1 and WP_020674784.1 and WP_020674785.1 and WP_020674786.1 and WP_020674787.1 and WP_020674788.1 and WP_020674789.1) | -
NADPHQR3: NADPH Quinone Reductase (Menaquinone-8) | H+ + Menaquinone 8 + NADPH -> Menaquinol 8 + NADP+ | cytosol | - | WP_026362207.1 or (WP_020674642.1 and WP_020674643.1) | -

Genes: WP_020675028.1, WP_020674622.1, WP_033423287.1, WP_026362207.1, WP_020674911.1, WP_020674912.1, WP_020674913.1, WP_020674914.1, WP_020674915.1, WP_020674916.1, WP_020674917.1, WP_020674918.1, WP_020674919.1, WP_020674920.1, WP_020674921.1, WP_020674922.1, WP_020674776.1, WP_020674777.1, WP_020674778.1, WP_020674779.1, WP_020674780.1, WP_020674781.1, WP_020674782.1, WP_020674783.1, WP_020674784.1, WP_020674785.1, WP_020674786.1, WP_020674787.1, WP_020674788.1, WP_020674789.1, WP_020678385.1, WP_020674642.1, WP_020674643.1, WP_020677145.1, WP_020675001.1, WP_020676758.1, WP_020678080.1, WP_020678163.1, WP_020677224.1